Phytoene biosynthesis in Micromonospora taraxaci

Class: Carotenoid biosynthesis. Proteins placed by automatic annotation (unreviewed entries).

Other members. Genes: FHU34_1167 (A0A561VT33)
